NAD(+) biosynthesis in Aspergillus rambellii

Class: Cofactor biosynthesis. Proteins placed by automatic annotation (unreviewed entries).

Sub-pathway: NAD(+) from nicotinamide D-ribonucleotide
Step 1 of 1: nicotinamide-nucleotide adenylyltransferase (EC 2.7.7.1). Genes: ARAM_004051 (A0A0F8VAE7)
  beta-nicotinamide D-ribonucleotide + ATP + H(+) = diphosphate + NAD(+) [RHEA:21360]

Sub-pathway: nicotinate D-ribonucleotide from nicotinate
Step 1 of 1: nicotinate phosphoribosyltransferase (EC 6.3.4.21). Genes: ARAM_005259 (A0A0F8UK05)
  5-phospho-alpha-D-ribose 1-diphosphate + nicotinate + ATP + H2O = nicotinate beta-D-ribonucleotide + ADP + phosphate + diphosphate [RHEA:36163]

Sub-pathway: quinolinate from L-kynurenine
Step 1 of 3: kynurenine 3-monooxygenase (EC 1.14.13.9). Genes: BNA4 (ARAM_000362, A0A0F8XB42)
  L-kynurenine + NADPH + O2 + H(+) = 3-hydroxy-L-kynurenine + NADP(+) + H2O [RHEA:20545]
Step 2 of 3: kynureninase (EC 3.7.1.3). Genes: BNA5 (ARAM_005719, A0A0F8VT61), BNA5 (ARAM_003316, A0A0F8X9S9)
  3-hydroxy-L-kynurenine + H2O = 3-hydroxyanthranilate + L-alanine + H(+) [RHEA:25143]
  L-kynurenine + H2O = anthranilate + L-alanine + H(+) [RHEA:16813]
Step 3 of 3: 3-hydroxyanthranilate 3,4-dioxygenase (EC 1.13.11.6). Genes: BNA1 (ARAM_003386, A0A0F8WQ87)
  3-hydroxyanthranilate + O2 = (2Z,4Z)-2-amino-3-carboxymuconate 6-semialdehyde [RHEA:17953]

Sub-pathway: nicotinate D-ribonucleotide from quinolinate
Step 1 of 1: nicotinate-nucleotide diphosphorylase (carboxylating) (EC 2.4.2.19). Genes: ARAM_006218 (A0A0F8XDP3)
  nicotinate beta-D-ribonucleotide + CO2 + diphosphate = quinolinate + 5-phospho-alpha-D-ribose 1-diphosphate + 2 H(+) [RHEA:12733]

Sub-pathway: deamido-NAD(+) from nicotinate D-ribonucleotide
Step 1 of 1: nicotinate-nucleotide adenylyltransferase (EC 2.7.7.18); nicotinamide-nucleotide adenylyltransferase (EC 2.7.7.1). Genes: ARAM_001089 (A0A0F8UD03)
  nicotinate beta-D-ribonucleotide + ATP + H(+) = deamido-NAD(+) + diphosphate [RHEA:22860]
  beta-nicotinamide D-ribonucleotide + ATP + H(+) = diphosphate + NAD(+) [RHEA:21360]

Sub-pathway: NAD(+) from deamido-NAD(+) (L-Gln route)
Step 1 of 1: NAD(+) synthase (glutamine-hydrolyzing) (EC 6.3.5.1). Genes: ARAM_000840 (A0A0F8WR41)
  deamido-NAD(+) + L-glutamine + ATP + H2O = L-glutamate + AMP + diphosphate + NAD(+) + H(+) [RHEA:24384]
